# Glutathione metabolism - Paraperibacillus esterisolvens
KEGG pathway pest00480
Organism: Paraperibacillus esterisolvens (Prokaryotes > Bacteria > Bacilli > Paraperibacillus)
Genes are placed on KEGG's reference pathway by orthology. The organism may not use every step.
Only part of this genome's gene assignments is listed here.
Class: Metabolism > Metabolism of other amino acids

Reactions:
  NADP+ => NADPH. Isocitrate + NADP+ <=> 2-Oxoglutarate + CO2 + NADPH + H+ (R00267, EC 1.1.1.42). Catalysed by isocitrate dehydrogenase: icd (V1501_16305).
  NADP+ => NADPH. 6-Phospho-D-gluconate + NADP+ <=> D-Ribulose 5-phosphate + CO2 + NADPH + H+ (R01528, EC 1.1.1.44). Catalysed by 6-phosphogluconate dehydrogenase: gnd (V1501_11975), gndA (V1501_14260).
  NADP+ => NADPH. beta-D-Glucose 6-phosphate + NADP+ <=> D-Glucono-1,5-lactone 6-phosphate + NADPH + H+ (R02736, EC 1.1.1.363, 1.1.1.49). Catalysed by glucose-6-phosphate 1-dehydrogenase: zwf (V1501_14240).
  Putrescine => Spermidine. S-Adenosylmethioninamine + Putrescine <=> 5'-Methylthioadenosine + Spermidine (R01920, EC 2.5.1.16). Catalysed by spermidine synthase: speE (V1501_20585).
  Cadaverine => Aminopropylcadaverine. S-Adenosylmethioninamine + Cadaverine <=> 5'-Methylthioadenosine + Aminopropylcadaverine (R08359, EC 2.5.1.16). Catalysed by spermidine synthase: speE.
